Organism: Musa acuminata
Source: MapMan bin assignment (PLAZA 5.0)

Genes assigned to this bin (6):
Ma03_g26130, Ma05_g29810, Ma05_g29830, Ma06_g17630, Ma08_g05760, Ma10_g12780

MapMan bin: Phytohormone action > gibberellin > perception and signal transduction > receptor protein (GID1)
Identifier: 11.6.2.1
Parent bin: Phytohormone action > gibberellin > perception and signal transduction
